Lipid metabolism > sphingolipid biosynthesis > serine C-palmitoyltransferase complex > catalytic subunit LCB1
Coffea canephora, MapMan bin assignment (PLAZA 5.0)

Identifier: 5.4.1.1
Parent bin: Lipid metabolism > sphingolipid biosynthesis > serine C-palmitoyltransferase complex

Genes assigned to this bin (2):
- Cc08_g11730
- Cc11_g04320
